One subsystem of AGORA2 Bifidobacterium ruminantium DSM 6489, a genome-scale metabolic model of Bifidobacterium ruminantium DSM 6489, version 2.01: 137 reactions and 78 genes.

1. L-Dopa transport in via proton symport
   L-dopa [extracellular space] + H+ [extracellular space] -> L-dopa [cytosol] + H+ [cytosol]

2. 4-aminobenzoic acid transport via proton symport
   4-Aminobenzoate [extracellular space] + H+ [extracellular space] -> 4-Aminobenzoate [cytosol] + H+ [cytosol]

3. L-Dopa transport in via proton symport
   5-hydroxy-L-tryptophan [extracellular space] + H+ [extracellular space] -> 5-hydroxy-L-tryptophan [cytosol] + H+ [cytosol]

4. Acetaldehyde Reversible Transport
   Acetaldehyde [extracellular space] <-> Acetaldehyde [cytosol]
   MetaNetX MNXR95212

5. N-Acetyl-D-glucosamine transport via PEP:Pyr PTS, EC 2.7.1.69
   N-acetyl-D-glucosamine [extracellular space] + Phosphoenolpyruvate [cytosol] -> N-acetyl-D-glucosamine 6-phosphate(2-) [cytosol] + Pyruvate [cytosol]
   Genes: unknown genes and g.239970.CDS.1541 and unknown gene
   MetaNetX MNXR81468

6. acetate transporter
   Acetate [extracellular space] <-> Acetate [cytosol]

7. adenine transport in via proton symport
   Adenine [extracellular space] + H+ [extracellular space] -> Adenine [cytosol] + H+ [cytosol]

8. Adenosylcobalamin transport via ABC system
   Adenosylcobalamin [extracellular space] + ATP [cytosol] + H2O [cytosol] -> Adenosylcobalamin [cytosol] + ADP [cytosol] + H+ [cytosol] + phosphate [cytosol]
   MetaNetX MNXR79875

9. L-alanyl-L-aspartate transport via ABC system
   L-alanyl-L-aspartate [extracellular space] + ATP [cytosol] + H2O [cytosol] -> ADP [cytosol] + L-alanyl-L-aspartate [cytosol] + H+ [cytosol] + phosphate [cytosol]
   Genes: (g.239970.CDS.188 or g.239970.CDS.1586) or (g.239970.CDS.346 or g.239970.CDS.635) or g.239970.CDS.1263 or (g.239970.CDS.786 or g.239970.CDS.790)
   MetaNetX MNXR66728

10. L-alanyl-L-glutamine transport via ABC system
   L-alanyl-L-glutamine [extracellular space] + ATP [cytosol] + H2O [cytosol] -> ADP [cytosol] + L-alanyl-L-glutamine [cytosol] + H+ [cytosol] + phosphate [cytosol]
   Genes: (g.239970.CDS.188 or g.239970.CDS.1586) or (g.239970.CDS.346 or g.239970.CDS.635) or g.239970.CDS.1263 or (g.239970.CDS.790 or g.239970.CDS.786)
   MetaNetX MNXR66733

11. L-alanyl-L-glutamate transport via ABC system
   L-alanyl-L-glutamate [extracellular space] + ATP [cytosol] + H2O [cytosol] -> ADP [cytosol] + L-alanyl-L-glutamate [cytosol] + H+ [cytosol] + phosphate [cytosol]
   Genes: (g.239970.CDS.1586 or g.239970.CDS.188) or (g.239970.CDS.346 or g.239970.CDS.635) or g.239970.CDS.1263 or (g.239970.CDS.790 or g.239970.CDS.786)
   MetaNetX MNXR27782

12. L-alanylglycine transport via ABC system
   L-alanylglycine [extracellular space] + ATP [cytosol] + H2O [cytosol] -> ADP [cytosol] + L-alanylglycine [cytosol] + H+ [cytosol] + phosphate [cytosol]
   Genes: (g.239970.CDS.188 or g.239970.CDS.1586) or (g.239970.CDS.346 or g.239970.CDS.635) or g.239970.CDS.1263 or (g.239970.CDS.790 or g.239970.CDS.786)
   MetaNetX MNXR66734

13. L-alanyl-L-histidine transport via ABC system
   L-alanyl-L-histidine [extracellular space] + ATP [cytosol] + H2O [cytosol] -> ADP [cytosol] + L-alanyl-L-histidine [cytosol] + H+ [cytosol] + phosphate [cytosol]
   Genes: (g.239970.CDS.188 or g.239970.CDS.1586) or (g.239970.CDS.346 or g.239970.CDS.635) or g.239970.CDS.1263 or (g.239970.CDS.786 or g.239970.CDS.790)
   MetaNetX MNXR66735

14. L-alanyl-L-leucine transport via ABC system
   L-alanyl-L-leucine [extracellular space] + ATP [cytosol] + H2O [cytosol] -> ADP [cytosol] + L-alanyl-L-leucine [cytosol] + H+ [cytosol] + phosphate [cytosol]
   Genes: (g.239970.CDS.188 or g.239970.CDS.1586) or (g.239970.CDS.635 or g.239970.CDS.346) or g.239970.CDS.1263 or (g.239970.CDS.786 or g.239970.CDS.790)
   MetaNetX MNXR66736

15. L-alanyl-L-threonine transport via ABC system
   L-alanyl-L-threonine [extracellular space] + ATP [cytosol] + H2O [cytosol] -> ADP [cytosol] + L-alanyl-L-threonine [cytosol] + H+ [cytosol] + phosphate [cytosol]
   Genes: (g.239970.CDS.1586 or g.239970.CDS.188) or (g.239970.CDS.635 or g.239970.CDS.346) or g.239970.CDS.1263 or (g.239970.CDS.790 or g.239970.CDS.786)
   MetaNetX MNXR79909

16. L-Alanine Reversible Transport via Proton Symport
   L-alanine [extracellular space] + H+ [extracellular space] <-> L-alanine [cytosol] + H+ [cytosol]
   MetaNetX MNXR95704

17. arbutin transport via PEP:Pyr PTS
   Arbutin [extracellular space] + Phosphoenolpyruvate [cytosol] -> Arbutin 6-phosphate [cytosol] + Pyruvate [cytosol]
   Genes: g.239970.CDS.1835 and g.239970.CDS.1835 and g.239970.CDS.1541 and g.239970.CDS.1835 and unknown gene
   MetaNetX MNXR27756

18. L-arabinose transport via ABC system, EC 3.6.3.17
   L-arabinose [extracellular space] + ATP [cytosol] + H2O [cytosol] -> ADP [cytosol] + L-arabinose [cytosol] + H+ [cytosol] + phosphate [cytosol]
   Genes: (g.239970.CDS.1544 or g.239970.CDS.1233) and (g.239970.CDS.1223 or g.239970.CDS.1443 or g.239970.CDS.203 or g.239970.CDS.1826) and (g.239970.CDS.1524 or g.239970.CDS.1103)
   MetaNetX MNXR774

19. L-asparagine reversible transport via proton symport
   L-asparagine [extracellular space] + H+ [extracellular space] <-> L-asparagine [cytosol] + H+ [cytosol]
   MetaNetX MNXR849

20. L-aspartate reversible transport via proton symport
   L-aspartate [extracellular space] + H+ [extracellular space] <-> L-aspartate [cytosol] + H+ [cytosol]
   MetaNetX MNXR873

21. Biotin transport via ABC system
   ATP [cytosol] + Biotin [extracellular space] + H2O [cytosol] -> ADP [cytosol] + Biotin [cytosol] + H+ [cytosol] + phosphate [cytosol]
   Genes: g.239970.CDS.1747
   MetaNetX MNXR27598

22. Calcium transport via proton antiport, irreversible
   calcium(2+) [extracellular space] + H+ [cytosol] -> calcium(2+) [cytosol] + H+ [extracellular space]
   MetaNetX MNXR1036

23. cadmium transport out via ABC system, EC 3.6.3.3, 3.6.3.46
   ATP [cytosol] + Cadmium [cytosol] + H2O [cytosol] -> ADP [cytosol] + Cadmium [extracellular space] + H+ [cytosol] + phosphate [cytosol]
   Genes: g.239970.CDS.924 or g.239970.CDS.1300 or g.239970.CDS.1123
   MetaNetX MNXR19981

24. cadmium transport out via antiport, reversible
   Cadmium [cytosol] + H+ [extracellular space] + potassium [extracellular space] <-> Cadmium [extracellular space] + H+ [cytosol] + potassium [cytosol]
   Genes: g.239970.CDS.748
   MetaNetX MNXR79902

25. potassium transport via uniport reversible (facilitated diffusion)
   potassium [extracellular space] <-> potassium [cytosol]
   MetaNetX MNXR3189

26. potassium proton antiporter irreversible
   H+ [extracellular space] + potassium [cytosol] -> H+ [cytosol] + potassium [extracellular space]
   Genes: g.239970.CDS.296 or g.239970.CDS.578

27. Zinc transport out via antiport
   H+ [extracellular space] + potassium [extracellular space] + Zinc [cytosol] <-> H+ [cytosol] + potassium [cytosol] + Zinc [extracellular space]
   Genes: g.239970.CDS.748
   MetaNetX MNXR27629

28. zinc transport via ABC system, EC 3.6.3.5
   ATP [cytosol] + H2O [cytosol] + Zinc [extracellular space] -> ADP [cytosol] + H+ [cytosol] + phosphate [cytosol] + Zinc [cytosol]
   Genes: g.239970.CDS.434 and (g.239970.CDS.706 or g.239970.CDS.1761) and g.239970.CDS.507
   MetaNetX MNXR5385

29. L-cysteinylglycine transport via ABC system
   ATP [cytosol] + L-cysteinylglycine [extracellular space] + H2O [cytosol] -> ADP [cytosol] + L-cysteinylglycine [cytosol] + H+ [cytosol] + phosphate [cytosol]
   Genes: (g.239970.CDS.188 or g.239970.CDS.1586) or (g.239970.CDS.635 or g.239970.CDS.346) or g.239970.CDS.1263 or (g.239970.CDS.786 or g.239970.CDS.790)
   MetaNetX MNXR1130

30. CO2 Transporter via Diffusion
   CO2 [extracellular space] <-> CO2 [cytosol]
   MetaNetX MNXR96810

31. cobalt transport in/out via permease (no H+)
   Co2+ [cytosol] <-> Co2+ [extracellular space]
   Genes: g.239970.CDS.727
   MetaNetX MNXR82021

32. L-cysteine reversible transport via proton symport
   L-cysteine [extracellular space] + H+ [extracellular space] <-> L-cysteine [cytosol] + H+ [cytosol]

33. Dextrin uptake via ABC transporter
   ATP [cytosol] + Dextrin [extracellular space] + H2O [cytosol] -> ADP [cytosol] + Dextrin [cytosol] + H+ [cytosol] + phosphate [cytosol]

34. Dopamine transport out via proton symport
   Dopamine [cytosol] + H+ [cytosol] -> Dopamine [extracellular space] + H+ [extracellular space]

35. D-Lactate Transport via Proton Symport
   H+ [extracellular space] + D-lactate [extracellular space] <-> H+ [cytosol] + D-lactate [cytosol]
   MetaNetX MNXR97838

36. Ethanolamine transport in via proton symport
   Ethanolamine [extracellular space] + H+ [extracellular space] -> Ethanolamine [cytosol] + H+ [cytosol]
   Genes: g.239970.CDS.1365
   MetaNetX MNXR1925

37. ethanol reversible transport via proton symport
   Ethanol [extracellular space] + H+ [extracellular space] <-> Ethanol [cytosol] + H+ [cytosol]

38. iron (II) transport via ABC system
   ATP [cytosol] + Fe2+ [extracellular space] + H2O [cytosol] -> ADP [cytosol] + Fe2+ [cytosol] + H+ [cytosol] + phosphate [cytosol]
   Genes: g.239970.CDS.466
   MetaNetX MNXR2211

39. iron (III) transport via ABC system, EC 3.6.3.30
   ATP [cytosol] + Fe3+ [extracellular space] + H2O [cytosol] -> ADP [cytosol] + Fe3+ [cytosol] + H+ [cytosol] + phosphate [cytosol]
   MetaNetX MNXR2227

40. Folate transport via ECF transporter
   ATP [cytosol] + Folate [extracellular space] + H2O [cytosol] -> ADP [cytosol] + Folate [cytosol] + H+ [cytosol] + phosphate [cytosol]

41. formate transport via diffusion
   Formate [extracellular space] <-> Formate [cytosol]

42. D-fructose transport via PEP:Pyr PTS
   D-Fructose [extracellular space] + Phosphoenolpyruvate [cytosol] -> D-Fructose 1-phosphate [cytosol] + Pyruvate [cytosol]
   Genes: unknown gene and g.239970.CDS.1541 and unknown genes
   MetaNetX MNXR82881

43. fumarate irreversible transport via symport
   Fumarate [extracellular space] + H+ [extracellular space] -> Fumarate [cytosol] + H+ [cytosol]

44. galactosamine transport (proton symport)
   D-Galactosamine [extracellular space] + H+ [extracellular space] <-> D-Galactosamine [cytosol] + H+ [cytosol]

45. Galactitol transport via PEP:Pyr PTS
   galactitol [extracellular space] + Phosphoenolpyruvate [cytosol] -> Galactitol 1-phosphate [cytosol] + Pyruvate [cytosol]
   Genes: g.239970.CDS.1541 and unknown genes
   MetaNetX MNXR2532

46. D-galactose transport via ABC system, EC 3.6.3.17
   ATP [cytosol] + D-Galactose [extracellular space] + H2O [cytosol] -> ADP [cytosol] + D-Galactose [cytosol] + H+ [cytosol] + phosphate [cytosol]
   MetaNetX MNXR50923

47. D-glucosamine transport via PEP:Pyr PTS
   D-Glucosamine [extracellular space] + Phosphoenolpyruvate [cytosol] -> D-Glucosamine 6-phosphate [cytosol] + Pyruvate [cytosol]
   Genes: unknown gene and g.239970.CDS.1541
   MetaNetX MNXR2545

48. glucosamine transport (proton symport)
   D-Glucosamine [extracellular space] + H+ [extracellular space] <-> D-Glucosamine [cytosol] + H+ [cytosol]

49. D-glucose transport via ABC system, EC 3.6.3.17
   ATP [cytosol] + D-glucose [extracellular space] + H2O [cytosol] -> ADP [cytosol] + D-glucose [cytosol] + H+ [cytosol] + phosphate [cytosol]
   Genes: (g.239970.CDS.1443 or g.239970.CDS.203 or g.239970.CDS.1223 or g.239970.CDS.1826) and (g.239970.CDS.1233 or g.239970.CDS.1544) and (g.239970.CDS.1524 or g.239970.CDS.1103)
   MetaNetX MNXR93922

50. D-glucose transport via PEP:Pyr PTS
   D-glucose [extracellular space] + Phosphoenolpyruvate [cytosol] -> D-Glucose 6-phosphate [cytosol] + Pyruvate [cytosol]
   Genes: unknown genes and g.239970.CDS.1541
   MetaNetX MNXR93928

51. L-glutamine transport via ABC system, EC 3.6.3.21
   ATP [cytosol] + L-glutamine [extracellular space] + H2O [cytosol] -> ADP [cytosol] + L-glutamine [cytosol] + H+ [cytosol] + phosphate [cytosol]
   Genes: unknown gene and g.239970.CDS.51 and unknown gene
   MetaNetX MNXR2704

52. 4-aminobutyrate/glutamate antiport
   4-Aminobutanoate [cytosol] + L-glutamate [extracellular space] <-> 4-Aminobutanoate [extracellular space] + L-glutamate [cytosol]
   Genes: g.239970.CDS.775
   MetaNetX MNXR31598

53. L-glutamate transport via proton symport, reversible
   L-glutamate [extracellular space] + H+ [extracellular space] <-> L-glutamate [cytosol] + H+ [cytosol]
   MetaNetX MNXR31615

54. Glycyl-L-asparagine transport via ABC system
   ATP [cytosol] + Glycyl-L-asparagine [extracellular space] + H2O [cytosol] -> ADP [cytosol] + Glycyl-L-asparagine [cytosol] + H+ [cytosol] + phosphate [cytosol]
   Genes: (g.239970.CDS.1586 or g.239970.CDS.188) or (g.239970.CDS.346 or g.239970.CDS.635) or g.239970.CDS.1263 or (g.239970.CDS.786 or g.239970.CDS.790)
   MetaNetX MNXR66738

55. Glycyl-L-aspartate transport via ABC system
   ATP [cytosol] + Glycyl-L-aspartate [extracellular space] + H2O [cytosol] -> ADP [cytosol] + Glycyl-L-aspartate [cytosol] + H+ [cytosol] + phosphate [cytosol]
   Genes: (g.239970.CDS.188 or g.239970.CDS.1586) or (g.239970.CDS.635 or g.239970.CDS.346) or g.239970.CDS.1263 or (g.239970.CDS.790 or g.239970.CDS.786)
   MetaNetX MNXR66732

56. Gly-Cys ABC transporter
   ATP [cytosol] + Gly-Cys [extracellular space] + H2O [cytosol] -> ADP [cytosol] + Gly-Cys [cytosol] + H+ [cytosol] + phosphate [cytosol]
   Genes: (g.239970.CDS.188 or g.239970.CDS.1586) or (g.239970.CDS.635 or g.239970.CDS.346) or g.239970.CDS.1263 or (g.239970.CDS.786 or g.239970.CDS.790)
   MetaNetX MNXR29608

57. Glycerol Transport via Channel
   Glycerol [cytosol] <-> Glycerol [extracellular space]
   Genes: g.239970.CDS.1373
   MetaNetX MNXR100343

58. Glycyl-L-glutamine transport via ABC system
   ATP [cytosol] + Glycyl-L-glutamine [extracellular space] + H2O [cytosol] -> ADP [cytosol] + Glycyl-L-glutamine [cytosol] + H+ [cytosol] + phosphate [cytosol]
   Genes: (g.239970.CDS.188 or g.239970.CDS.1586) or (g.239970.CDS.346 or g.239970.CDS.635) or g.239970.CDS.1263 or (g.239970.CDS.790 or g.239970.CDS.786)
   MetaNetX MNXR66739

59. Glycyl-L-glutamate transport via ABC system
   ATP [cytosol] + Glycyl-L-glutamate [extracellular space] + H2O [cytosol] -> ADP [cytosol] + Glycyl-L-glutamate [cytosol] + H+ [cytosol] + phosphate [cytosol]
   Genes: (g.239970.CDS.1586 or g.239970.CDS.188) or (g.239970.CDS.635 or g.239970.CDS.346) or g.239970.CDS.1263 or (g.239970.CDS.786 or g.239970.CDS.790)
   MetaNetX MNXR66729

60. Transport of Glycylleucine by the Apical Pept1 Amino Acid Transporters
   Glycylleucine [extracellular space] + H+ [extracellular space] -> Glycylleucine [cytosol] + H+ [cytosol]
   Genes: (g.239970.CDS.1586 or g.239970.CDS.188) or (g.239970.CDS.346 or g.239970.CDS.635) or g.239970.CDS.1263 or (g.239970.CDS.786 or g.239970.CDS.790)
   MetaNetX MNXR100350

61. Glycyl-L-methionine transport via ABC system
   ATP [cytosol] + Glycyl-L-methionine [extracellular space] + H2O [cytosol] -> ADP [cytosol] + Glycyl-L-methionine [cytosol] + H+ [cytosol] + phosphate [cytosol]
   Genes: (g.239970.CDS.1586 or g.239970.CDS.188) or (g.239970.CDS.346 or g.239970.CDS.635) or g.239970.CDS.1263 or (g.239970.CDS.786 or g.239970.CDS.790)
   MetaNetX MNXR66730

62. Glycyl-L-phenylalanine transport via ABC system
   ATP [cytosol] + Glycylphenylalanine [extracellular space] + H2O [cytosol] -> ADP [cytosol] + Glycylphenylalanine [cytosol] + H+ [cytosol] + phosphate [cytosol]
   Genes: (g.239970.CDS.1586 or g.239970.CDS.188) or (g.239970.CDS.346 or g.239970.CDS.635) or g.239970.CDS.1263 or (g.239970.CDS.790 or g.239970.CDS.786)
   MetaNetX MNXR29610

63. Glycyl-L-proline transport via ABC system
   ATP [cytosol] + Glycylproline [extracellular space] + H2O [cytosol] -> ADP [cytosol] + Glycylproline [cytosol] + H+ [cytosol] + phosphate [cytosol]
   Genes: (g.239970.CDS.1586 or g.239970.CDS.188) or (g.239970.CDS.346 or g.239970.CDS.635) or g.239970.CDS.1263 or (g.239970.CDS.790 or g.239970.CDS.786)
   MetaNetX MNXR27780

64. Glycyl-L-tyrosine transport via ABC system
   ATP [cytosol] + Glycyl-L-tyrosine [extracellular space] + H2O [cytosol] -> ADP [cytosol] + Glycyl-L-tyrosine [cytosol] + H+ [cytosol] + phosphate [cytosol]
   Genes: (g.239970.CDS.188 or g.239970.CDS.1586) or (g.239970.CDS.635 or g.239970.CDS.346) or g.239970.CDS.1263 or (g.239970.CDS.790 or g.239970.CDS.786)
   MetaNetX MNXR29611

65. Glycine Reversible Transport via Proton Symport
   Glycine [extracellular space] + H+ [extracellular space] <-> Glycine [cytosol] + H+ [cytosol]
   MetaNetX MNXR100368

66. guanine transport in via proton symport
   Guanine [extracellular space] + H+ [extracellular space] -> Guanine [cytosol] + H+ [cytosol]

67. H2O Transport via Diffusion
   H2O [extracellular space] <-> H2O [cytosol]
   MetaNetX MNXR98641

68. h2s transport (diffusion)
   Hydrogen sulfide [extracellular space] <-> Hydrogen sulfide [cytosol]
   MetaNetX MNXR31666

69. Mercury (Hg+2) ABC transporter
   ATP [cytosol] + H2O [cytosol] + Hg2+ [cytosol] -> ADP [cytosol] + H+ [cytosol] + Hg2+ [extracellular space] + phosphate [cytosol]
   Genes: g.239970.CDS.924 or g.239970.CDS.1123 or g.239970.CDS.1300
   MetaNetX MNXR2956

70. L-histidine reversible transport via proton symport
   H+ [extracellular space] + L-histidine [extracellular space] <-> H+ [cytosol] + L-histidine [cytosol]
   MetaNetX MNXR2972

71. L-isoleucine transport via ABC system
   ATP [cytosol] + H2O [cytosol] + L-isoleucine [extracellular space] -> ADP [cytosol] + H+ [cytosol] + L-isoleucine [cytosol] + phosphate [cytosol]
   Genes: (g.239970.CDS.1214 or g.239970.CDS.1039) or (g.239970.CDS.1909 or g.239970.CDS.1465 or g.239970.CDS.1044) or (g.239970.CDS.1593 or g.239970.CDS.1270) or (g.239970.CDS.1100 or g.239970.CDS.1381) or (g.239970.CDS.1406 or g.239970.CDS.1510)
   MetaNetX MNXR3094

72. L-isoleucine reversible transport via proton symport
   H+ [extracellular space] + L-isoleucine [extracellular space] <-> H+ [cytosol] + L-isoleucine [cytosol]
   Genes: g.239970.CDS.365
   MetaNetX MNXR3095

73. lactose transport via ABC system (import)
   ATP [cytosol] + H2O [cytosol] + Lactose [extracellular space] -> ADP [cytosol] + H+ [cytosol] + Lactose [cytosol] + phosphate [cytosol]
   MetaNetX MNXR3207

74. L-leucine transport via ABC system
   ATP [cytosol] + H2O [cytosol] + L-leucine [extracellular space] -> ADP [cytosol] + H+ [cytosol] + L-leucine [cytosol] + phosphate [cytosol]
   Genes: (g.239970.CDS.1214 or g.239970.CDS.1039) or (g.239970.CDS.1465 or g.239970.CDS.1909 or g.239970.CDS.1044) or (g.239970.CDS.1593 or g.239970.CDS.1270) or (g.239970.CDS.1100 or g.239970.CDS.1381) or (g.239970.CDS.1510 or g.239970.CDS.1406)
   MetaNetX MNXR3222

75. L-leucine reversible transport via proton symport
   H+ [extracellular space] + L-leucine [extracellular space] <-> H+ [cytosol] + L-leucine [cytosol]
   Genes: g.239970.CDS.365
   MetaNetX MNXR3223

76. L-lysine transport via ABC system, EC 3.6.3.21
   ATP [cytosol] + H2O [cytosol] + L-lysine [extracellular space] -> ADP [cytosol] + H+ [cytosol] + L-lysine [cytosol] + phosphate [cytosol]
   Genes: g.239970.CDS.501
   MetaNetX MNXR3354

77. L-Lactate Reversible Transport via Proton Symport
   H+ [extracellular space] + L-lactate [extracellular space] <-> H+ [cytosol] + L-lactate [cytosol]
   MetaNetX MNXR101277

78. maltohexaose transport via ABC system
   ATP [cytosol] + H2O [cytosol] + Maltohexaose [extracellular space] -> ADP [cytosol] + H+ [cytosol] + Maltohexaose [cytosol] + phosphate [cytosol]
   Genes: g.239970.CDS.1287 or g.239970.CDS.1609 or g.239970.CDS.1054 or g.239970.CDS.1372
   MetaNetX MNXR55687

79. Maltotriose transport via ABC system, EC 3.6.3
   ATP [cytosol] + H2O [cytosol] + maltotriose [extracellular space] -> ADP [cytosol] + H+ [cytosol] + maltotriose [cytosol] + phosphate [cytosol]
   Genes: g.239970.CDS.1287 and g.239970.CDS.1609 and g.239970.CDS.1054 and g.239970.CDS.1372
   MetaNetX MNXR55689

80. maltose transport via ABC system, EC 3.6.3.19
   ATP [cytosol] + H2O [cytosol] + Maltose [extracellular space] -> ADP [cytosol] + H+ [cytosol] + Maltose [cytosol] + phosphate [cytosol]
   Genes: g.239970.CDS.1054 or ((g.239970.CDS.1103 or g.239970.CDS.1524) and (g.239970.CDS.1544 or g.239970.CDS.1233) and (g.239970.CDS.1826 or g.239970.CDS.1443 or g.239970.CDS.203 or g.239970.CDS.1223)) or (g.239970.CDS.1372 and g.239970.CDS.1287 and g.239970.CDS.1609)
   MetaNetX MNXR3403

81. maltose transport via PEP:Pyr PTS
   Maltose [extracellular space] + Phosphoenolpyruvate [cytosol] -> Maltose 6-phosphate [cytosol] + Pyruvate [cytosol]
   Genes: unknown genes and g.239970.CDS.1541
   MetaNetX MNXR3404

82. mannotriose transport via ABC transporter
   ATP [cytosol] + H2O [cytosol] + mannotriose (beta-1,4) [extracellular space] -> ADP [cytosol] + H+ [cytosol] + mannotriose (beta-1,4) [cytosol] + phosphate [cytosol]

83. D-mannose transport via PEP:Pyr PTS
   D-Mannose [extracellular space] + Phosphoenolpyruvate [cytosol] -> D-Mannose 6-phosphate [cytosol] + Pyruvate [cytosol]
   Genes: unknown genes and g.239970.CDS.1541 and unknown genes
   MetaNetX MNXR3429

84. melibiose transport via ABC system (import)
   ATP [cytosol] + H2O [cytosol] + Melibiose [extracellular space] -> ADP [cytosol] + H+ [cytosol] + Melibiose [cytosol] + phosphate [cytosol]

85. L-methionyl-L-alanine transport via ABC system
   ATP [cytosol] + H2O [cytosol] + L-methionyl-L-alanine [extracellular space] -> ADP [cytosol] + H+ [cytosol] + L-methionyl-L-alanine [cytosol] + phosphate [cytosol]
   Genes: (g.239970.CDS.1586 or g.239970.CDS.188) or (g.239970.CDS.635 or g.239970.CDS.346) or g.239970.CDS.1263 or (g.239970.CDS.790 or g.239970.CDS.786)
   MetaNetX MNXR79907

86. D-methionine transport via ABC system
   ATP [cytosol] + H2O [cytosol] + D-Methionine [extracellular space] -> ADP [cytosol] + H+ [cytosol] + D-Methionine [cytosol] + phosphate [cytosol]
   Genes: (g.239970.CDS.691 or g.239970.CDS.762 or g.239970.CDS.832) and (g.239970.CDS.940 or g.239970.CDS.85 or g.239970.CDS.5) and unknown gene
   MetaNetX MNXR3489

87. L-methionine S-oxide transport via ABC system
   ATP [cytosol] + H2O [cytosol] + L-Methionine Sulfoxide [extracellular space] -> ADP [cytosol] + H+ [cytosol] + L-Methionine Sulfoxide [cytosol] + phosphate [cytosol]
   Genes: (g.239970.CDS.832 or g.239970.CDS.762 or g.239970.CDS.691) and (g.239970.CDS.940 or g.239970.CDS.85 or g.239970.CDS.5) and unknown gene
   MetaNetX MNXR3496

88. L-methionine R-oxide transport via ABC system
   ATP [cytosol] + H2O [cytosol] + L-methionine-R-sulfoxide [extracellular space] -> ADP [cytosol] + H+ [cytosol] + L-methionine-R-sulfoxide [cytosol] + phosphate [cytosol]
   Genes: unknown gene and (g.239970.CDS.85 or g.239970.CDS.940 or g.239970.CDS.5) and (g.239970.CDS.691 or g.239970.CDS.832 or g.239970.CDS.762)
   MetaNetX MNXR27805

89. L-methionine transport via ABC system
   ATP [cytosol] + H2O [cytosol] + L-methionine [extracellular space] -> ADP [cytosol] + H+ [cytosol] + L-methionine [cytosol] + phosphate [cytosol]
   Genes: unknown gene and (g.239970.CDS.762 or g.239970.CDS.832 or g.239970.CDS.691) and (g.239970.CDS.5 or g.239970.CDS.85 or g.239970.CDS.940)
   MetaNetX MNXR3503

90. Menaquinone secretion (menaquinone 7)
   Menaquinone 7 [extracellular space] -> Menaquinone 7 [cytosol]
   MetaNetX MNXR80882

91. mannitol transport via PEP:Pyr PTS
   D-Mannitol [extracellular space] + Phosphoenolpyruvate [cytosol] -> D-Mannitol 1-phosphate [cytosol] + Pyruvate [cytosol]
   Genes: g.239970.CDS.1541 and unknown genes
   MetaNetX MNXR38088

92. manganese transport in via proton symport
   H+ [extracellular space] + Mn2+ [extracellular space] -> H+ [cytosol] + Mn2+ [cytosol]
   Genes: g.239970.CDS.1875
   MetaNetX MNXR69476

93. Nicotinic acid transport by proton symport reversible
   H+ [cytosol] + Nicotinate [cytosol] <-> H+ [extracellular space] + Nicotinate [extracellular space]

94. Sodium Proton Antiporter (H:Na Is 1:1)
   H+ [extracellular space] + Sodium [cytosol] <-> H+ [cytosol] + Sodium [extracellular space]
   Genes: g.239970.CDS.979 or g.239970.CDS.1466 or (g.239970.CDS.1466 and g.239970.CDS.388)
   MetaNetX MNXR101803

95. Transport of Ammonium ion, EC 3.2.1.18
   Ammonium [extracellular space] <-> Ammonium [cytosol]
   MetaNetX MNXR82602

96. O2 Transport (Diffusion)
   O2 [extracellular space] <-> O2 [cytosol]
   MetaNetX MNXR102090

97. Fatty Acid Transport via Diffusion
   octadecanoate (n-C18:0) [extracellular space] <-> octadecanoate (n-C18:0) [cytosol]
   MetaNetX MNXR3942

98. Orotate Transporter
   H+ [extracellular space] + Orotate [extracellular space] -> H+ [cytosol] + Orotate [cytosol]

99. Lead (Pb+2) ABC transporter
   ATP [cytosol] + H2O [cytosol] + Lead [cytosol] -> ADP [cytosol] + H+ [cytosol] + Lead [extracellular space] + phosphate [cytosol]
   Genes: g.239970.CDS.1300 or g.239970.CDS.1123 or g.239970.CDS.924
   MetaNetX MNXR94339

100. L-phenylalanine reversible transport via proton symport
   H+ [extracellular space] + L-phenylalanine [extracellular space] <-> H+ [cytosol] + L-phenylalanine [cytosol]
   Genes: g.239970.CDS.1884 and unknown gene
   MetaNetX MNXR29122

101. phosphate transport via ABC system, EC 3.6.3.27
   ATP [cytosol] + H2O [cytosol] + phosphate [extracellular space] -> ADP [cytosol] + H+ [cytosol] + 2 phosphate [cytosol]
   Genes: g.239970.CDS.1891 and g.239970.CDS.1052 and g.239970.CDS.1805 and g.239970.CDS.1809
   MetaNetX MNXR4293

102. Pantothenate transport via ECF transporter
   ATP [cytosol] + H2O [cytosol] + (R)-Pantothenate [extracellular space] -> ADP [cytosol] + H+ [cytosol] + phosphate [cytosol] + (R)-Pantothenate [cytosol]

103. proline transporter
   Sodium [extracellular space] + L-proline [extracellular space] <-> Sodium [cytosol] + L-proline [cytosol]
   Genes: g.239970.CDS.1839
   MetaNetX MNXR4455

104. Pyridoxamine transport via ECF transporter
   ATP [cytosol] + H2O [cytosol] + Pyridoxamine [extracellular space] -> ADP [cytosol] + H+ [cytosol] + phosphate [cytosol] + Pyridoxamine [cytosol]

105. Pyridoxine transport via ECF transporter
   ATP [cytosol] + H2O [cytosol] + Pyridoxine [extracellular space] -> ADP [cytosol] + H+ [cytosol] + phosphate [cytosol] + Pyridoxine [cytosol]

106. Pyridoxal transport via ECF transporter
   ATP [cytosol] + H2O [cytosol] + Pyridoxal [extracellular space] -> ADP [cytosol] + H+ [cytosol] + phosphate [cytosol] + Pyridoxal [cytosol]

107. raffinose transport via ABC system (import)
   ATP [cytosol] + H2O [cytosol] + Raffinose [extracellular space] -> ADP [cytosol] + H+ [cytosol] + phosphate [cytosol] + Raffinose [cytosol]

108. riboflavin transport in via proton symport reversible
   H+ [extracellular space] + Riboflavin [extracellular space] <-> H+ [cytosol] + Riboflavin [cytosol]
   Genes: g.239970.CDS.536
   MetaNetX MNXR4624

109. D-ribose transport via ABC system, EC 3.6.3.17
   ATP [cytosol] + H2O [cytosol] + D-ribose [extracellular space] -> ADP [cytosol] + H+ [cytosol] + phosphate [cytosol] + D-ribose [cytosol]
   MetaNetX MNXR69860

110. salicin transport via PEP:Pyr PTS
   Phosphoenolpyruvate [cytosol] + Salicin [extracellular space] -> Pyruvate [cytosol] + Salicin 6-phosphate [cytosol]
   Genes: g.239970.CDS.1835 and g.239970.CDS.1835 and g.239970.CDS.1541 and unknown gene and g.239970.CDS.1835
   MetaNetX MNXR55898

111. D sorbitol transport via PEPPyr PTS
   Phosphoenolpyruvate [cytosol] + D-glucitol [extracellular space] -> Pyruvate [cytosol] + D-Sorbitol 6-phosphate [cytosol]
   Genes: g.239970.CDS.1541 and unknown genes
   MetaNetX MNXR4785

112. L-serine reversible transport via proton symport
   H+ [extracellular space] + L-serine [extracellular space] <-> H+ [cytosol] + L-serine [cytosol]
   MetaNetX MNXR104352

113. Siroheme transport via ABC system
   ATP [cytosol] + H2O [cytosol] + Siroheme [extracellular space] -> ADP [cytosol] + H+ [cytosol] + phosphate [cytosol] + Siroheme [cytosol]

114. sulfate transport in via proton symport
   H+ [extracellular space] + sulfate [extracellular space] <-> H+ [cytosol] + sulfate [cytosol]
   MetaNetX MNXR4870

115. Dopamine transport out via proton symport
   H+ [cytosol] + Serotonin [cytosol] -> H+ [extracellular space] + Serotonin [extracellular space]

116. stachyose transport via ABC system (import)
   ATP [cytosol] + H2O [cytosol] + Stachyose [extracellular space] -> ADP [cytosol] + H+ [cytosol] + phosphate [cytosol] + Stachyose [cytosol]

117. succinate transport via proton symport
   H+ [extracellular space] + Succinate [extracellular space] <-> H+ [cytosol] + Succinate [cytosol]
   MetaNetX MNXR4949

118. sucrose transport via PEP:Pyr PTS, EC 2.7.1.69
   Phosphoenolpyruvate [cytosol] + Sucrose [extracellular space] -> Pyruvate [cytosol] + Sucrose 6-phosphate [cytosol]
   Genes: g.239970.CDS.1541 and unknown genes
   MetaNetX MNXR4963

119. taurine transport via ABC system, EC 3.6.3.36
   ATP [cytosol] + H2O [cytosol] + Taurine [extracellular space] -> ADP [cytosol] + H+ [cytosol] + phosphate [cytosol] + Taurine [cytosol]
   Genes: g.239970.CDS.1829 or g.239970.CDS.1900
   MetaNetX MNXR4988

120. thiamine transport via ABC system
   ATP [cytosol] + H2O [cytosol] + Thiamin [extracellular space] -> ADP [cytosol] + H+ [cytosol] + phosphate [cytosol] + Thiamin [cytosol]
   Genes: g.239970.CDS.291 and g.239970.CDS.485 and unknown gene
   MetaNetX MNXR5051

121. L-threonine reversible transport via proton symport
   H+ [extracellular space] + L-threonine [extracellular space] <-> H+ [cytosol] + L-threonine [cytosol]
   MetaNetX MNXR5067

122. trehalose transport via PEP:Pyr PTS, EC 2.7.1.69
   Phosphoenolpyruvate [cytosol] + Trehalose [extracellular space] -> Pyruvate [cytosol] + alpha,alpha-Trehalose 6-phosphate [cytosol]
   Genes: unknown genes and g.239970.CDS.1541 and unknown gene
   MetaNetX MNXR5126

123. L-tryptophan reversible transport via proton symport
   H+ [extracellular space] + L-tryptophan [extracellular space] <-> H+ [cytosol] + L-tryptophan [cytosol]
   Genes: g.239970.CDS.1884
   MetaNetX MNXR5145

124. Tryptamine transport out via proton symport
   H+ [cytosol] + Tryptamine [cytosol] -> H+ [extracellular space] + Tryptamine [extracellular space]

125. L-tyrosine reversible transport via proton symport
   H+ [extracellular space] + L-tyrosine [extracellular space] <-> H+ [cytosol] + L-tyrosine [cytosol]
   Genes: g.239970.CDS.1884
   MetaNetX MNXR5180

126. L-valine transport via ABC system
   ATP [cytosol] + H2O [cytosol] + L-valine [extracellular space] -> ADP [cytosol] + H+ [cytosol] + phosphate [cytosol] + L-valine [cytosol]
   Genes: (g.239970.CDS.1039 or g.239970.CDS.1214) or (g.239970.CDS.1909 or g.239970.CDS.1465 or g.239970.CDS.1044) or (g.239970.CDS.1593 or g.239970.CDS.1270) or (g.239970.CDS.1381 or g.239970.CDS.1100) or (g.239970.CDS.1406 or g.239970.CDS.1510)
   MetaNetX MNXR5322

127. L-valine reversible transport via proton symport
   H+ [extracellular space] + L-valine [extracellular space] <-> H+ [cytosol] + L-valine [cytosol]
   Genes: g.239970.CDS.365
   MetaNetX MNXR5323

128. xanthine transport in via proton symport
   H+ [extracellular space] + Xanthine [extracellular space] <-> H+ [cytosol] + Xanthine [cytosol]
   Genes: g.239970.CDS.24 or g.239970.CDS.930
   MetaNetX MNXR5350

129. D-Xylose Reversible Transport
   aldehydo-D-xylose [extracellular space] <-> aldehydo-D-xylose [cytosol]
   Genes: g.239970.CDS.1892 and unknown gene
   MetaNetX MNXR105270

130. Active Transport
   Citrate [extracellular space] + H+ [extracellular space] <-> Citrate [cytosol] + H+ [cytosol]
   MetaNetX MNXR1176

131. Major Facilitator(MFS) TCDB:2.A.1.14.6
   Chloride [extracellular space] <-> Chloride [cytosol]
   Genes: g.239970.CDS.1332 or g.239970.CDS.1627
   MetaNetX MNXR1218

132. Copper transport via ABC system, EC 3.6.3.4
   ATP [cytosol] + Cu2+ [extracellular space] + H2O [cytosol] -> ADP [cytosol] + Cu2+ [cytosol] + H+ [cytosol] + phosphate [cytosol]
   Genes: g.239970.CDS.924 or g.239970.CDS.1300 or g.239970.CDS.1123
   MetaNetX MNXR19990

133. Copper export via ATPase, EC 3.6.3, 3.6.3.4
   ATP [cytosol] + Cu2+ [cytosol] + H2O [cytosol] -> ADP [cytosol] + Cu2+ [extracellular space] + H+ [cytosol] + phosphate [cytosol]
   Genes: g.239970.CDS.924 or g.239970.CDS.1300 or g.239970.CDS.1123
   MetaNetX MNXR19990

134. magnesium transport via ABC system, EC 3.6.3.2
   ATP [cytosol] + H2O [cytosol] + magnesium [extracellular space] -> ADP [cytosol] + H+ [cytosol] + magnesium [cytosol] + phosphate [cytosol]
   MetaNetX MNXR3513

135. magnesium transport in/out via permease (no H+)
   magnesium [cytosol] <-> magnesium [extracellular space]
   Genes: g.239970.CDS.727
   MetaNetX MNXR3516

136. ornithine transport via ABC system, EC 3.6.3.21
   ATP [cytosol] + H2O [cytosol] + Ornithine [extracellular space] -> ADP [cytosol] + H+ [cytosol] + Ornithine [cytosol] + phosphate [cytosol]
   Genes: g.239970.CDS.501
   MetaNetX MNXR51005

137. Y+Lat2 Utilized Transport
   L-arginine [extracellular space] + Ornithine [cytosol] <-> L-arginine [cytosol] + Ornithine [extracellular space]
   Genes: g.239970.CDS.1760
   MetaNetX MNXR30738

Genes: g.239970.CDS.1541, g.239970.CDS.188, g.239970.CDS.1586, g.239970.CDS.346, g.239970.CDS.635, g.239970.CDS.1263, g.239970.CDS.786, g.239970.CDS.790, g.239970.CDS.1835, g.239970.CDS.1544, g.239970.CDS.1233, g.239970.CDS.1223, g.239970.CDS.1443, g.239970.CDS.203, g.239970.CDS.1826, g.239970.CDS.1524, g.239970.CDS.1103, g.239970.CDS.1747, g.239970.CDS.924, g.239970.CDS.1300, g.239970.CDS.1123, g.239970.CDS.748, g.239970.CDS.727, g.239970.CDS.1365, g.239970.CDS.466, g.239970.CDS.51, g.239970.CDS.775, g.239970.CDS.1373, g.239970.CDS.1214, g.239970.CDS.1039, g.239970.CDS.1909, g.239970.CDS.1465, g.239970.CDS.1044, g.239970.CDS.1593, g.239970.CDS.1270, g.239970.CDS.1100, g.239970.CDS.1381, g.239970.CDS.1406, g.239970.CDS.1510, g.239970.CDS.365, g.239970.CDS.296, g.239970.CDS.578, g.239970.CDS.501, g.239970.CDS.1287, g.239970.CDS.1609, g.239970.CDS.1054, g.239970.CDS.1372, g.239970.CDS.691, g.239970.CDS.762, g.239970.CDS.832, g.239970.CDS.940, g.239970.CDS.85, g.239970.CDS.5, g.239970.CDS.1875, g.239970.CDS.979, g.239970.CDS.1466, g.239970.CDS.388, g.239970.CDS.1884, g.239970.CDS.1891, g.239970.CDS.1052, g.239970.CDS.1805, g.239970.CDS.1809, g.239970.CDS.1839, g.239970.CDS.536, g.239970.CDS.1829, g.239970.CDS.1900, g.239970.CDS.291, g.239970.CDS.485, g.239970.CDS.24, g.239970.CDS.930, g.239970.CDS.1892, g.239970.CDS.434, g.239970.CDS.706, g.239970.CDS.1761, g.239970.CDS.507, g.239970.CDS.1760, g.239970.CDS.1332, g.239970.CDS.1627

Subsystem: Transport, extracellular